(S)-3-hydroxy-3-methylglutaryl-CoA degradation in Legionella hackeliae

Class: Metabolic intermediate metabolism. Proteins placed by automatic annotation (unreviewed entries).

Sub-pathway: acetoacetate from (S)-3-hydroxy-3-methylglutaryl-CoA
Step 1 of 1: hydroxymethylglutaryl-CoA lyase (EC 4.1.3.4). Genes: hmgcll (LHA_0779, A0A0A8URY5)
  (3S)-3-hydroxy-3-methylglutaryl-CoA = acetoacetate + acetyl-CoA [RHEA:24404]
